Teichoic acid biosynthesis - Aeromonas mytilicola subsp. aquatica
KEGG pathway amyq00552
Organism: Aeromonas mytilicola subsp. aquatica (Prokaryotes > Bacteria > other Gammaproteobacteria > Aeromonas)
Genes are placed on KEGG's reference pathway by orthology. The organism may not use every step.
Only part of this genome's gene assignments is listed here.
Class: Metabolism > Glycan biosynthesis and metabolism

Teichoic acids (TAs) are a class of cell surface glycopolymers found in the cell wall of Gram-positive bacteria. They are anionic polymers consisting of glycerol phosphate (GroP) or ribitol phosphate (RboP) repeat units linked by phosphodiester bonds. There are two types of teichoic acids: wall teichoic acid (WTA), which is attached to peptidoglycan by a disaccharide linkage unit, and lipoteichoic acid (LTA), which is attached to the plasma membrane by the Glc-DAG anchor. The repat units of both WTA and LTA may further be modified by glycosyl residues and/or D-alanine esters, generating structural variations.

## Reactions
* di-trans,poly-cis-Undecaprenyl diphosphate => di-trans,poly-cis-Undecaprenyl phosphate. di-trans,poly-cis-Undecaprenyl diphosphate + H2O <=> di-trans,poly-cis-Undecaprenyl phosphate + Orthophosphate (R05627, EC 3.6.1.27). Catalysed by undecaprenyl-diphosphatase: bacA (ACFWHB_20330).
* UDP-N-acetyl-D-glucosamine + di-trans,poly-cis-Undecaprenyl phosphate => N-Acetyl-alpha-D-glucosaminyl-diphospho-ditrans,octacis-undecaprenol. UDP-N-acetyl-D-glucosamine + di-trans,poly-cis-Undecaprenyl phosphate <=> N-Acetyl-alpha-D-glucosaminyl-diphospho-ditrans,octacis-undecaprenol + UMP (R12859, EC 2.7.8.33). Catalysed by UDP-GlcNAc:undecaprenyl-phosphate/decaprenyl-phosphate GlcNAc-1-phosphate transferase: wecA (ACFWHB_07195).
